Organism: Zea mays CML333
Source: MaizeGDB_E2P2_CML333 E2P2 pathway table (computationally predicted pathway/genome database)

Steps:
1. UDP-α-D-glucose + H2O + 2 NAD+ => UDP-α-D-glucuronate + 2 NADH + 3 H+ (EC 1.1.1.22)
   enzyme: UDP-glucose 6-dehydrogenase, encoded by Zm00026ab050360, Zm00026ab057990, Zm00026ab216930

Genes (3): Zm00026ab050360, Zm00026ab057990, Zm00026ab216930

Pathway name: UDP-α-D-glucuronate biosynthesis (from UDP-glucose)

Identifier: PWY-7346
Synonyms: UDP-α-D-glucuronate biosynthesis; UDP-glucuronic acid biosynthesis (from UDP-glucose); UDP-GlcA biosynthesis
Pathway class: UDP-sugar Biosynthesis
Part of: UDP-α-D-xylose biosynthesis
Linked pathways: UDP-α-D-glucose -> UDP-α-D-glucose biosynthesis I
Evidence in the reference record: experimental

Summary (from the reference record of this pathway):
General Background UDP-α-D-glucuronate is a common compound found in all kingdoms of life. In some Gram-negative bacteria it is a precursor for synthesis of the O-antigen, a component of the outer membrane lipopolysaccharides (see superpathway of UDP-glucose-derived O-antigen building blocks biosynthesis), or of cell wall components such as colanic acid (see colanic acid building blocks biosynthesis). In some Gram-positive bacteria it is involved in the synthesis of the capsular polysaccharide [PMID 7929009]. In plants a large amount of the cell-wall biomass is derived from UDP-α-D-glucuronate through the complex interconversion of nucleotide sugars (for review see [PMID 15134748]). UDP-α-D-glucuronate is converted to a number of other sugars including UDP-α-D-galacturonate, UDP-α-D-xylose and UDP-β-L-arabinopyranose (see UDP-sugars interconversion), which form diverse plant cell wall hemicellulose polymers. In animals UDP-α-D-glucuronate is an intermediate in the synthesis of L-ascorbate by certain organsisms (see L-ascorbate biosynthesis IV and L-ascorbate biosynthesis V). The other anomeric form, β-D-glucuronate, is found in glycosaminoglycan side chains of proteoglycan core proteins and polymers, such as hyaluronan and chondroitin sulfate. It is also the substrate for liver glucuronosyltransferases that glucuronidate xenobiotics and some endogenous compounds in an important pathway for the metabolism of toxins and drugs. The resulting glucuronides are rapidly excreted through the biliary tract or kidneys (in [PMID 9737970]). About This Pathway The most common route for formation of UDP-α-D-glucuronate is by the hydroxylation of UDP-α-D-glucose, catalyzed by EC 1.1.1.22, UDP-glucose 6-dehydrogenase. A second route has been observed in plants, starting with the polyol myo-inositol (see UDP-α-D-glucuronate biosynthesis (from myo-inositol)).
